Arginine and proline metabolism - Arenibacter antarcticus
KEGG pathway aanr00330
Organism: Arenibacter antarcticus (Prokaryotes > Bacteria > Bacteroidota > Arenibacter)
Projected from a reference pathway through KEGG orthologs, so not all of it need apply to this organism.
Only part of this genome's gene assignments is listed here.
Class: Metabolism > Amino acid metabolism

## Proline biosynthesis, glutamate => proline (module M00015, complete in this genome)
Step 1: L-Glutamate => L-Glutamyl 5-phosphate. ATP + L-Glutamate <=> ADP + L-Glutamyl 5-phosphate (R00239, EC 2.7.2.11). Catalysed by glutamate 5-kinase: proB_1 (KCTC52924_00791), proB_2 (KCTC52924_01759).
Step 2: L-Glutamyl 5-phosphate => L-Glutamate 5-semialdehyde. L-Glutamate 5-semialdehyde + Orthophosphate + NADP+ <=> L-Glutamyl 5-phosphate + NADPH + H+ (R03313, EC 1.2.1.41). Catalysed by glutamate-5-semialdehyde dehydrogenase: proA (KCTC52924_00790).
Step 3: L-Glutamate 5-semialdehyde <=> (S)-1-Pyrroline-5-carboxylate. L-Glutamate 5-semialdehyde <=> (S)-1-Pyrroline-5-carboxylate + H2O (R03314). Non-enzymatic.
Step 4: (S)-1-Pyrroline-5-carboxylate <=> L-Proline. L-Proline + NADP+ <=> (S)-1-Pyrroline-5-carboxylate + NADPH + H+ (R01251, EC 1.5.1.2). Catalysed by pyrroline-5-carboxylate reductase: proC_1 (KCTC52924_00792), proC_2 (KCTC52924_01761).

## Proline metabolism (module M00972, complete in this genome)
Step 1: L-Ornithine <=> L-Glutamate 5-semialdehyde. L-Ornithine + 2-Oxoglutarate <=> L-Glutamate 5-semialdehyde + L-Glutamate (R00667, EC 2.6.1.13). Catalysed by ornithine--oxo-acid transaminase: rocD2 (KCTC52924_00280).
Step 2: L-Glutamate 5-semialdehyde <=> (S)-1-Pyrroline-5-carboxylate. L-Glutamate 5-semialdehyde <=> (S)-1-Pyrroline-5-carboxylate + H2O (R03314). Non-enzymatic.
Step 3: (S)-1-Pyrroline-5-carboxylate <=> L-Proline. L-Proline + NAD+ <=> (S)-1-Pyrroline-5-carboxylate + NADH + H+ (R01248, EC 1.5.1.2). Catalysed by pyrroline-5-carboxylate reductase: proC_1, proC_2. Alternatively: Reaction R01251 (proC_1, proC_2), as in step 4 of module M00015.
Step 4: L-Proline => (S)-1-Pyrroline-5-carboxylate. Reaction R01253.

## Further reactions
  L-Arginine => Agmatine. L-Arginine <=> Agmatine + CO2 (R00566, EC 4.1.1.19). Catalysed by arginine decarboxylase: speA (KCTC52924_00987).
  N4-Acetylaminobutanal => 4-Acetamidobutanoate. N4-Acetylaminobutanal + NAD+ + H2O <=> 4-Acetamidobutanoate + NADH + H+ (R05050, EC 1.2.1.3). Catalysed by aldehyde dehydrogenase (NAD+): aldH1 (KCTC52924_02516).
  L-Glutamate 5-semialdehyde => L-Glutamate. L-Glutamate 5-semialdehyde + NADP+ + H2O <=> L-Glutamate + NADPH + H+ (R13148, EC 1.2.1.88). Catalysed by 1-pyrroline-5-carboxylate dehydrogenase: rocA (KCTC52924_02199).
  4-Aminobutyraldehyde => 4-Aminobutanoate. 4-Aminobutyraldehyde + NADP+ + H2O <=> 4-Aminobutanoate + NADPH + H+ (R01986, EC 1.2.1.3). Catalysed by aldehyde dehydrogenase (NAD+): aldH1.
  4-Aminobutyraldehyde => 4-Aminobutanoate. 4-Aminobutyraldehyde + NAD+ + H2O <=> 4-Aminobutanoate + NADH + H+ (R02549, EC 1.2.1.3). Catalysed by aldehyde dehydrogenase (NAD+): aldH1.
  Putrescine => N-Acetylputrescine. Acetyl-CoA + Putrescine <=> CoA + N-Acetylputrescine (R01154, EC 2.3.1.57). Catalysed by diamine N-acetyltransferase: speG (KCTC52924_00006).
  Creatinine <=> Creatine. Creatinine + H2O <=> Creatine (R01884, EC 3.5.2.10). Catalysed by creatinine amidohydrolase: mftE (KCTC52924_03487).
  Creatinine => N-Methylhydantoin. Creatinine + H2O <=> N-Methylhydantoin + Ammonia (R02922, EC 3.5.4.21). Catalysed by cytosine/creatinine deaminase: codA (KCTC52924_03667).
  L-Glutamate 5-semialdehyde => L-Glutamate. L-Glutamate 5-semialdehyde + NAD+ + H2O <=> L-Glutamate + NADH + H+ (R00245, EC 1.2.1.88). Catalysed by 1-pyrroline-5-carboxylate dehydrogenase: rocA.
  (S)-1-Pyrroline-5-carboxylate => L-Glutamate. (S)-1-Pyrroline-5-carboxylate + NAD+ + 2 H2O <=> L-Glutamate + NADH + H+ (R00707, EC 1.2.1.88). Catalysed by 1-pyrroline-5-carboxylate dehydrogenase: rocA.
  L-1-Pyrroline-3-hydroxy-5-carboxylate => Hydroxyproline. Hydroxyproline + NAD+ <=> L-1-Pyrroline-3-hydroxy-5-carboxylate + NADH + H+ (R03291, EC 1.5.1.2). Catalysed by pyrroline-5-carboxylate reductase: proC_1, proC_2.
  L-1-Pyrroline-3-hydroxy-5-carboxylate => Hydroxyproline. Hydroxyproline + NADP+ <=> L-1-Pyrroline-3-hydroxy-5-carboxylate + NADPH + H+ (R03293, EC 1.5.1.2). Catalysed by pyrroline-5-carboxylate reductase: proC_1, proC_2.
  L-4-Hydroxyglutamate semialdehyde => L-erythro-4-Hydroxyglutamate. L-erythro-4-Hydroxyglutamate + NADH + H+ <=> L-4-Hydroxyglutamate semialdehyde + NAD+ + H2O (R05051, EC 1.2.1.88). Catalysed by 1-pyrroline-5-carboxylate dehydrogenase: rocA.
  L-erythro-4-Hydroxyglutamate => (4R)-4-Hydroxy-2-oxoglutarate. L-erythro-4-Hydroxyglutamate + 2-Oxoglutarate <=> (4R)-4-Hydroxy-2-oxoglutarate + L-Glutamate (R05052, EC 2.6.1.1). Catalysed by aspartate aminotransferase: KCTC52924_02195, aspC (KCTC52924_02246).
  L-erythro-4-Hydroxyglutamate => (4R)-4-Hydroxy-2-oxoglutarate. D-Aspartate + (4R)-4-Hydroxy-2-oxoglutarate <=> Oxaloacetate + L-erythro-4-Hydroxyglutamate (R05053, EC 2.6.1.21). Catalysed by D-alanine transaminase: dat (KCTC52924_03284).
  L-1-Pyrroline-3-hydroxy-5-carboxylate => L-erythro-4-Hydroxyglutamate. L-1-Pyrroline-3-hydroxy-5-carboxylate + NAD+ + 2 H2O <=> L-erythro-4-Hydroxyglutamate + NADH + H+ (R04444, EC 1.2.1.88). Catalysed by 1-pyrroline-5-carboxylate dehydrogenase: rocA.
  L-1-Pyrroline-3-hydroxy-5-carboxylate => L-erythro-4-Hydroxyglutamate. L-1-Pyrroline-3-hydroxy-5-carboxylate + NADP+ + 2 H2O <=> L-erythro-4-Hydroxyglutamate + NADPH + H+ (R04445, EC 1.2.1.88). Catalysed by 1-pyrroline-5-carboxylate dehydrogenase: rocA.

## Modules complete in this genome
  Proline biosynthesis, glutamate => proline (M00015)
  Proline metabolism (M00972)
